A KEGG organism pathway
Organism: Virgibacillus halodenitrificans (Prokaryotes > Bacteria > Bacilli > Virgibacillus)
Derived from the reference map by orthology, which does not show that the pathway is active here.

Reactions:
* (2S)-3-Sulfolactaldehyde => (S)-3-Sulfolactate. (2S)-3-Sulfolactaldehyde + NADP+ + H2O <=> (S)-3-Sulfolactate + NADPH + H+ (R11678, EC 1.2.1.97). Catalysed by 3-sulfolactaldehyde dehydrogenase: BME96_04040.
* Links (2S)-3-Sulfolactaldehyde and (S)-3-Sulfolactate. (2S)-3-Sulfolactaldehyde + NAD+ + H2O <=> (S)-3-Sulfolactate + NADH + H+ (R11677, EC 1.2.1.97). Catalysed by 3-sulfolactaldehyde dehydrogenase: BME96_04040.
* (2R)-3-Sulfolactate <=> 3-Sulfopyruvate. (2R)-3-Sulfolactate + NAD+ <=> 3-Sulfopyruvate + NADH + H+ (R07136, EC 1.1.1.37). Catalysed by malate dehydrogenase: BME96_07625.

The pathway described above: Sulfoquinovose metabolism - Virgibacillus halodenitrificans
KEGG pathway vhl00566
